Histidine biosynthesis I

Organism: Cajanus cajan
Source: Plant Reactome R-CCA-1119509; GO: L-histidine biosynthetic process (GO:0000105)

Inferred computationally, by protein orthology, from the curated rice pathway; names of forms and residue numbers follow that pathway's proteins.

Part of: Amino acid biosynthesis

Steps in order:

Step 1. ATP phosphoribosyltransferase
Equation: PRPP + ATP -> phosphoribosyl-ATP + PPi
Location: plastid stroma
Catalysed by: C.cajan_17260, ATP phosphoribosyltransferase activity (EC 2.4.2.17)
Where:
  PRPP = 5-O-phosphono-alpha-D-ribofuranosyl diphosphate
  phosphoribosyl-ATP = 1-(5-phospho-D-ribosyl)-ATP
Followed by: step 2

Step 2. Phosphoribosyl-ATP pyrophosphatase
Equation: phosphoribosyl-ATP + H2O -> PPi + phosphoribosyl-AMP
Location: plastid stroma
Catalysed by: Homologues of phosphoribosyl-ATP pyrophosphohydrolase (LOC_OS01G16940.1), phosphoribosyl-ATP diphosphatase activity (EC 3.6.1.31)
Where:
  phosphoribosyl-AMP = 1-(5-phospho-beta-D-ribosyl)-5'-AMP
  Homologues of phosphoribosyl-ATP pyrophosphohydrolase (LOC_OS01G16940.1) = any of C.cajan_47234, C.cajan_17647, C.cajan_38724
Followed by: step 3

Step 3. Phosphoribosyl-AMP cyclohydrolase
Equation: phosphoribosyl-AMP + H2O -> phosphoribosylformiminoAICAR-phosphate
Location: plastid stroma
Catalysed by: Homologues of phosphoribosyl-ATP pyrophosphohydrolase (LOC_OS01G16940.1), phosphoribosyl-AMP cyclohydrolase activity (EC 3.5.4.19)
Where:
  phosphoribosylformiminoAICAR-phosphate = 1-(5-phospho-beta-D-ribosyl)-5-[(5-phospho-beta-D-ribosylamino)methylideneamino]imidazole-4-carboxamide
Followed by: step 4

Step 4. N-(5'-phospho-D-ribosylformimino)-5-amino-1-(5''-phosphoribosyl)-4- imidazole carboxamide isomerase
Equation: phosphoribosylformiminoAICAR-phosphate -> phosphoribulosylformimino-AICAR-P
Location: plastid stroma
Catalysed by: C.cajan_03561, 1-(5-phosphoribosyl)-5-[(5-phosphoribosylamino)methylideneamino]imidazole-4-carboxamide isomerase activity (EC 5.3.1.16)
Where:
  phosphoribulosylformimino-AICAR-P = 5-[(5-phospho-1-deoxy-D-ribulos-1-ylimino)methylamino]-1-(5-phospho-beta-D-ribosyl)imidazole-4-carboxamide
Followed by: step 5

Step 5. Imidazoleglycerol phosphate synthase
Equation: phosphoribulosylformimino-AICAR-P + L-Gln -> D-erythro-imidazole-glycerol-phosphate + L-Glu + AICAR
Location: plastid stroma
Catalysed by: C.cajan_03561, pentosyltransferase activity (EC 2.4.2)
Where:
  L-Gln = L-glutamine zwitterion
  D-erythro-imidazole-glycerol-phosphate = D-erythro-1-(imidazol-4-yl)glycerol 3-phosphate
  L-Glu = L-glutamate(1-)
  AICAR = 5-amino-1-(5-phospho-D-ribosyl)imidazole-4-carboxamide(2-)
Followed by: step 6

Step 6. Imidazoleglycerol-phosphate dehydratase
Equation: D-erythro-imidazole-glycerol-phosphate -> imidazole acetol-phosphate + H2O
Location: plastid stroma
Catalysed by: C.cajan_07517, imidazoleglycerol-phosphate dehydratase activity (EC 4.2.1.19)
Where:
  imidazole acetol-phosphate = 3-(imidazol-4-yl)-2-oxopropyl dihydrogen phosphate
Followed by: step 7

Step 7. Histidinol-phosphate aminotransferase
Equation: imidazole acetol-phosphate + L-Glu -> L-histidinol-phosphate + 2OG
Location: plastid stroma
Catalysed by: C.cajan_16112, L-histidinol-phosphate:2-oxoglutarate transaminase activity (EC 2.6.1.9)
Where:
  2OG = 2-oxoglutarate(2-)
Followed by: step 8

Step 8. Histidinol-phosphatase
Equation: L-histidinol-phosphate + H2O -> L-histidinol + Pi
Location: plastid stroma
Catalysed by: C.cajan_35464, histidinol-phosphatase activity (EC 3.1.3.15)
Followed by: step 9

Step 9. Histidinol dehydrogenase
Equation: L-histidinol + NAD+ -> NADH + L-histidinal
Location: plastid stroma
Catalysed by: Homologues of histidinol dehydrogenase (LOC_OS01G13190.1), histidinol dehydrogenase activity (EC 1.1.1.23)
Where:
  Homologues of histidinol dehydrogenase (LOC_OS01G13190.1) = any of C.cajan_25633, C.cajan_26654
Followed by: step 10

Step 10. Histidinol dehydrogenase
Equation: NAD+ [plastid stroma] + H2O [plastid stroma] + L-histidinal [plastid stroma] -> L-His [cytosol] + NADH [plastid stroma]
Catalysed by: Homologues of histidinol dehydrogenase (LOC_OS01G13190.1) [plastid stroma], histidinol dehydrogenase activity (EC 1.1.1.23)
Where:
  L-His = L-histidine zwitterion

Genes (10): C.cajan_03561, C.cajan_07517, C.cajan_16112, C.cajan_17260, C.cajan_17647, C.cajan_25633, C.cajan_26654, C.cajan_35464, C.cajan_38724, C.cajan_47234